Polypeptide chain elongation in Hyphomonas chukchiensis

Class: Protein biosynthesis. Proteins placed by automatic annotation (unreviewed entries).

Other members. Genes: efp (HY30_02150, A0A062USC7)
